Glyoxylate and dicarboxylate metabolism - Sphingomonas sediminicola
KEGG pathway ssed00630
Organism: Sphingomonas sediminicola (Prokaryotes > Bacteria > Alphaproteobacteria > Sphingomonas)
Derived from the reference map by orthology, which does not show that the pathway is active here.
Class: Metabolism > Carbohydrate metabolism

## Propanoyl-CoA metabolism, propanoyl-CoA => succinyl-CoA (module M00741, partly present)
1. Propanoyl-CoA => (S)-Methylmalonyl-CoA. ATP + Propanoyl-CoA + HCO3- <=> ADP + Orthophosphate + (S)-Methylmalonyl-CoA (R01859, EC 6.4.1.3). Catalysed by propionyl-CoA carboxylase beta subunit: H9L14_01550.
2. (S)-Methylmalonyl-CoA => (R)-Methylmalonyl-CoA. (R)-Methylmalonyl-CoA <=> (S)-Methylmalonyl-CoA (R02765, EC 5.1.99.1). Catalysed by methylmalonyl-CoA/ethylmalonyl-CoA epimerase: mce (H9L14_01540).
3. (R)-Methylmalonyl-CoA <=> Succinyl-CoA (R00833, EC 5.4.99.2). Catalysed by methylmalonyl-CoA mutase: scpA (H9L14_01525).

## Further reactions
* Acetyl-CoA => Acetoacetyl-CoA. 2 Acetyl-CoA <=> CoA + Acetoacetyl-CoA (R00238, EC 2.3.1.9). Catalysed by acetyl-CoA C-acetyltransferase: H9L14_09020.
* (2S)-Ethylmalonyl-CoA <=> (2R)-Ethylmalonyl-CoA (R09979, EC 5.1.99.1). Catalysed by methylmalonyl-CoA/ethylmalonyl-CoA epimerase: mce.
* Glycine => Ammonia. Glycine + Tetrahydrofolate + NAD+ <=> 5,10-Methylenetetrahydrofolate + Ammonia + CO2 + NADH + H+ (R01221, EC 1.4.1.27). Catalysed by glycine cleavage system P protein (glycine dehydrogenase) subunit 1: gcvPA (H9L14_07885); dihydrolipoyl dehydrogenase: lpdA (H9L14_10000), lpdA (H9L14_10080).
* Acetyl-CoA + Oxaloacetate <=> Citrate. Citrate + CoA <=> Acetyl-CoA + H2O + Oxaloacetate (R00351, EC 2.3.3.1). Catalysed by citrate synthase: H9L14_05325.
* (S)-Malate <=> Oxaloacetate. (S)-Malate + NAD+ <=> Oxaloacetate + NADH + H+ (R00342, EC 1.1.1.37). Catalysed by malate dehydrogenase: mdh (H9L14_10105).
* L-Glutamate => L-Glutamine. ATP + L-Glutamate + Ammonia <=> ADP + Orthophosphate + L-Glutamine (R00253, EC 6.3.1.2). Catalysed by glutamine synthetase: glnA (H9L14_08530).
* Acetate => Acetyl-CoA. ATP + Acetate + CoA <=> AMP + Diphosphate + Acetyl-CoA (R00235, EC 6.2.1.1). Catalysed by acetyl-CoA synthetase: acs (H9L14_02040).
